Protein biosynthesis > ribosome biogenesis > rRNA biosynthesis > rRNA transcription > rDNA transcriptional regulator (NOF1)
Vanilla planifolia, MapMan bin assignment (PLAZA 5.0)

Identifier: 17.1.1.1.2
Parent bin: Protein biosynthesis > ribosome biogenesis > rRNA biosynthesis > rRNA transcription

Genes assigned to this bin (3):
- HPP92_003076
- HPP92_028564
- HPP92_028565
